Urate degradation in Amphibalanus amphitrite

Class: Purine metabolism. Proteins placed by automatic annotation (unreviewed entries).

Sub-pathway: (S)-allantoin from urate
Step 1 of 3: factor independent urate hydroxylase (EC 1.7.3.3). Genes: Uro_0 (FJT64_008258, A0A6A4VJ29), Uro_1 (FJT64_017325, A0A6A4X104)
  urate + O2 + H2O = 5-hydroxyisourate + H2O2 [RHEA:21368]
Step 3 of 3: 2-oxo-4-hydroxy-4-carboxy-5-ureidoimidazoline decarboxylase (EC 4.1.1.97). Genes: urad_0 (FJT64_008731, A0A6A4VPU1), urad_1 (FJT64_005035, A0A6A4W6H1)
  5-hydroxy-2-oxo-4-ureido-2,5-dihydro-1H-imidazole-5-carboxylate + H(+) = (S)-allantoin + CO2 [RHEA:26301]
